Organism: Mus musculus
Source: Rat Genome Database disease ontology annotations
Evidence codes: ISO sequence orthology

Genes annotated directly (1):
- Nog (noggin): ISO from OMIM; ISO from ClinVar PMID:12089654

Disease: Stapes Ankylosis with Broad Thumbs and Toes
Identifier: DOID:9004791
Synonyms: ANKYLOSIS OF STAPES, HYPEROPIA, BROAD THUMBS, BROAD FIRST TOES, AND SYNDACTYLY; STAPES ANKYLOSIS SYNDROME WITHOUT SYMPHALANGISM; Teunissen-Cremers syndrome
Parent terms: is a syndactyly; is a ankylosis
